L-leucine biosynthesis in Pseudobutyrivibrio xylanivorans DSM 14809

Class: Amino-acid biosynthesis. Proteins placed by automatic annotation (unreviewed entries).

Sub-pathway: L-leucine from 3-methyl-2-oxobutanoate
Step 1 of 4: 2-isopropylmalate synthase (EC 2.3.3.13). Genes: leuA (SAMN02745725_01862, A0A1M6GXQ7)
  3-methyl-2-oxobutanoate + acetyl-CoA + H2O = (2S)-2-isopropylmalate + CoA + H(+) [RHEA:21524]
Step 2 of 4: 3-isopropylmalate dehydratase (EC 4.2.1.33). Genes: leuC (SAMN02745725_01323, A0A1M6ESR1), leuC (SAMN02745725_01325, A0A1M6ET54)
  (2R,3S)-3-isopropylmalate = (2S)-2-isopropylmalate [RHEA:32287]
Step 3 of 4: 3-isopropylmalate dehydrogenase (EC 1.1.1.85). Genes: leuB (SAMN02745725_01025, A0A1M6DTG6)
  (2R,3S)-3-isopropylmalate + NAD(+) = 4-methyl-2-oxopentanoate + CO2 + NADH [RHEA:32271]
Step 4 of 4: branched-chain-amino-acid transaminase (EC 2.6.1.42). Genes: SAMN02745725_00050 (A0A1M6A130)
  L-valine + 2-oxoglutarate = 3-methyl-2-oxobutanoate + L-glutamate [RHEA:24813]
  L-leucine + 2-oxoglutarate = 4-methyl-2-oxopentanoate + L-glutamate [RHEA:18321]
  L-isoleucine + 2-oxoglutarate = (S)-3-methyl-2-oxopentanoate + L-glutamate [RHEA:24801]
